PpGpp biosynthesis in Thermobrachium celere DSM 8682

Class: Purine metabolism. Proteins placed by automatic annotation (unreviewed entries).

Sub-pathway: ppGpp from GTP
Step 1 of 2: GTP diphosphokinase (EC 2.7.6.5). Genes: TCEL_00374 (R7RSQ9)
  GTP + ATP = guanosine 3'-diphosphate 5'-triphosphate + AMP [RHEA:22088]

Not placed at a step:
Other members. Genes: TCEL_01695 (R7RR02)
